Protein biosynthesis > ribosome biogenesis > rRNA maturation > rRNA methylation > rRNA adenosine N6-methyltransferase *(METTL5)
Solanum tuberosum, MapMan bin assignment (Mercator4 v7, UniTato)

Identifier: 17.1.1.10.25
Parent bin: Protein biosynthesis > ribosome biogenesis > rRNA maturation > rRNA methylation

Genes assigned to this bin (1):
- Soltu.DM.12G023470
